One subsystem of 83262.18 (emmamglass/ProbioticsAndWomensHealth), a genome-scale metabolic model of Mycobacteroides immunogenum: 10 reactions and 47 genes.
The model file names no subsystems; reactions are grouped by the subsystem or pathway that their identifiers have in BiGG, VMH, KEGG or MetaCyc, so a group may be only a fragment of its pathway.
Gene identifiers with a prefix, such as miz:BAB75_03130, appear to be sequence matches in KEGG and can belong to other species.

- CoA + Triglyceride <-> 1,2-Diacyl-sn-glycerol + Acyl-CoA in the cytosol. Acyl-Coa:1,2-Diacyl-Sn-Glycerol O-Acyltransferase (EC 2.3.1.20), encoded by miz:BAB75_03130 or miz:BAB75_01105 or miz:BAB75_10465 or rhb:NY08_4258 or god:GKZ92_01265 or miz:BAB75_01115 or miz:BAB75_20355 or miz:BAB75_20750 or mrh:MycrhN_6107 or miz:BAB75_25660 or mhad:B586_12985 or miz:BAB75_01110.
- ATP + 1,2-Diacyl-sn-glycerol <-> 1,2-diacyl-sn-glycerol 3-phosphate + ADP + H+ in the cytosol. ATP:1,2-diacylglycerol 3-phosphotransferase (EC 2.7.1.107), encoded by mee:DA075_35255 or miz:BAB75_22150 or hnv:DDQ68_01510.
- H2O + 1,2-Diacyl-sn-glycerol <-> Carboxylic acid + Glyceride + H+ in the cytosol. Diacylglycerol Acylhydrolase (EC 3.1.1.3, 3.1.1.79), encoded by mmae:MMARE11_14600 or nah:F5544_08770 or rha:RHA1_ro04722 or rop:ROP_15770 or roa:Pd630_LPD06068 or miz:BAB75_13515 or roa:Pd630_LPD03039 or rhs:A3Q41_01124 or mli:MULP_01676.
- H2O + Glyceride <-> Carboxylic acid + H+ + Glycerol in the cytosol. Monoacylglycerol Acylhydrolase (EC 3.1.1.23, 3.1.1.79), encoded by hoh:Hoch_1698 or hau:Haur_2956 or nch:A0U93_09170 or rhw:BFN03_00240.
- ATP + Glycerol <-> ADP + H+ + Glycerol-3-phosphate in the cytosol. ATP:glycerol 3-phosphotransferase (EC 2.7.1.30), encoded by miz:BAB75_02435.
- Glycerol-3-phosphate + H2O -> Glycerol + Phosphate in the cytosol. Sn-Glycerol-3-Phosphate Phosphohydrolase (EC 3.1.3.21), encoded by jte:ASJ30_01335 or miz:BAB75_12570 or vpn:A21D_00453 or mhib:MHIB_13000.
- D-Glyceraldehyde + H2O + NAD -> Glycerate + NADH + 2 H+ in the cytosol. D-Glyceraldehyde:Nad+ Oxidoreductase (EC 1.2.1.3), encoded by miz:BAB75_20870 or miz:BAB75_20785 or not:C7W88_15340 or bxe:Bxe_B1418 or mxe:MYXE_01740 or miz:BAB75_25980 or mgo:AFA91_08460 or miz:BAB75_25370 or gfl:GRFL_2189 or miz:BAB75_21615 or miz:BAB75_06635 or msg:MSMEI_0320.
- H2O + Triglyceride <-> 1,2-Diacyl-sn-glycerol + H+ + Fatty acid in the cytosol. Triacylglycerol acylhydrolase (EC 3.1.1.3), encoded by mmae:MMARE11_14600 or nah:F5544_08770 or rha:RHA1_ro04722 or rop:ROP_15770 or roa:Pd630_LPD06068 or miz:BAB75_13515 or roa:Pd630_LPD03039 or rhs:A3Q41_01124 or mli:MULP_01676.
- 2,3-Di-O-acyl-1-O-(6-O-alpha-D-galactosyl-beta-D-galactosyl)-D- glycerol + H2O <-> MGDG + alpha-D-Galactose in the cytosol. Digalactosyl-diacylglycerol galactohydrolase (EC 3.2.1.22), encoded by miz:BAB75_24635.
- Glycerone + ATP <-> ADP + H+ + Glycerone-phosphate in the cytosol. ATP:glycerone phosphotransferase (EC 2.7.1.29), encoded by miz:BAB75_01215.

Subsystem: Glycerolipid metabolism